Target: Htr1d
Organism: Rattus norvegicus (translated from human by orthology)
Identifier: P28565
Protein name: 5-hydroxytryptamine receptor 1D

Regulation collected from pathway and interaction resources:
- Tph1 (Tryptophan 5-hydroxylase 1) activates Htr1d [CellTalkDB, Fantom5, HPMR, Wang, iTALK; PMID 32196115]
- A0A0G2JSI8 regulates transcription of Htr1d [HTRIdb; PMID 20610535]
- Binding partners, no direction known: S1pr1 [HPRD, SPIKE; PMID 11854302, 16189514]